Lysine degradation in Gallus gallus
Subsystem of Path2Models BMID000000141254, a genome-scale metabolic model of Gallus gallus. It holds 24 reactions and 44 genes.
The model assigns no subsystems; reactions are grouped by the KEGG pathway of their KEGG reaction, so a group may be only a fragment of its pathway. Arrows are two-way because the pipeline did not curate directions.

- H2O + crotonoyl-CoA(4-) ⇌ (S)-3-hydroxybutanoyl-CoA(4-) in the intracellular. (S)-3-Hydroxybutanoyl-CoA hydro-lyase (EC 4.2.1.-, 4.2.1.116, 4.2.1.17, 4.2.1.55), encoded by HADHA or EHHADH or ECHS1.
- H(+) + NADH(2-) + acetoacetyl-CoA(4-) ⇌ (S)-3-hydroxybutanoyl-CoA(4-) + NAD(+) in the intracellular. (S)-3-Hydroxybutanoyl-CoA:NAD+ oxidoreductase (EC 1.1.1.157, 1.1.1.211, 1.1.1.35), encoded by HADH or EHHADH.
- H2O + NAD(+) + 4-trimethylammoniobutanal ⇌ 2 H(+) + NADH(2-) + 4-(trimethylammonio)butanoate in the intracellular. 4-Trimethylammoniobutanal:NAD+ 1-oxidoreductase (EC 1.2.1.3, 1.2.1.47), encoded by ALDH9A1 or ALDH2 or ALDH3A2 or ALDH7A1.
- CO(2) + succinate(2-) + carnitine ⇌ 2-oxoglutarate + dioxygen + 4-(trimethylammonio)butanoate in the intracellular. 4-Trimethylammoniobutanoate,2-oxoglutarate:oxygen oxidoreductase (3-hydroxylating) (EC 1.14.11.1), encoded by BBOX1.
- 2-oxoglutarate + L-2-aminoadipate ⇌ 2-oxoadipate(2-) + L-glutamate in the intracellular. L-2-aminoadipate:2-oxoglutarate aminotransferase (EC 2.6.1.39), encoded by AADAT.
- 2 H(+) + 2-oxoadipate(2-) + Enzyme N6-(lipoyl)lysine ⇌ CO(2) + [Dihydrolipoyllysine-residue succinyltransferase] S-glutaryldihydrolipoyllysine in the intracellular. 2-Oxoadipate:lipoamde 2-oxidoreductase(decarboxylating and acceptor-succinylating) (EC 1.2.4.2), encoded by OGDHL or OGDH.
- dihydrolipoylprotein + glutaryl-CoA(5-) ⇌ CoA + [Dihydrolipoyllysine-residue succinyltransferase] S-glutaryldihydrolipoyllysine in the intracellular. Glutaryl-CoA:dihydrolipoamide S-succinyltransferase (EC 2.3.1.61), encoded by DLST.
- CO(2) + succinate(2-) + 3-hydroxy-N(6),N(6),N(6)-trimethyl-L-lysine zwitterion ⇌ N(6),N(6),N(6)-trimethyl-L-lysine + 2-oxoglutarate + dioxygen in the intracellular. N6,N6,N6-Trimethyl-L-lysine,2-oxoglutarate:oxygen oxidoreductase (3-hydroxylating) (EC 1.14.11.8), encoded by TMLHE.
- H2O + L-saccharopine + NADP(+) ⇌ H(+) + 2-oxoglutarate + NADPH + L-lysinium(1+) in the intracellular. N6-(L-1,3-Dicarboxypropyl)-L-lysine:NADP+ oxidoreductase (L-lysine-forming) (EC 1.5.1.7, 1.5.1.8), encoded by AASS.
- CO(2) + H2O + succinate(2-) + a [procollagen]-5-hydroxy-L-lysine ⇌ 2-oxoglutarate + dioxygen + Protein lysine in the intracellular. Protein lysine,2-oxoglutarate:oxygen oxidoreductase (5-hydroxylating) (EC 1.14.11.4), encoded by PLOD1 or PLOD2.
- H2O + L-saccharopine + NAD(+) ⇌ H(+) + NADH(2-) + 2-oxoglutarate + L-lysinium(1+) in the intracellular. N6-(L-1,3-Dicarboxypropyl)-L-lysine:NAD+ oxidoreductase (L-lysine-forming) (EC 1.5.1.7), encoded by AASS.
- H2O + L-saccharopine + NAD(+) ⇌ H(+) + NADH(2-) + allysine zwitterion + L-glutamate in the intracellular. N6-(L-1,3-Dicarboxypropyl)-L-lysine:NAD+ oxidoreductase (EC 1.5.1.9), encoded by AASS.
- H2O + allysine zwitterion + NAD(+) ⇌ 2 H(+) + NADH(2-) + L-2-aminoadipate in the intracellular. L-2-Aminoadipate-6-semialdehyde:NAD+ 6-oxidoreductase (EC 1.2.1.-, 1.2.1.31), encoded by ALDH7A1.
- H2O + allysine zwitterion + NADP(+) ⇌ 2 H(+) + L-2-aminoadipate + NADPH in the intracellular. L-2-Aminoadipate-6-semialdehyde:NADP+ 6-oxidoreductase (EC 1.2.1.31), encoded by ALDH7A1.
- H(+) + NADH(2-) + crotonoyl-CoA(4-) ⇌ butanoyl-CoA + NAD(+) in the intracellular. Butanoyl-CoA:(acceptor) 2,3-oxidoreductase (EC 1.3.1.44, 1.3.8.1, 1.3.99.2), encoded by ACADS or ACOX1 or ACOX3 or ACADSB.
- H2O + L-saccharopine + NADP(+) ⇌ H(+) + allysine zwitterion + NADPH + L-glutamate in the intracellular. N6-(L-1,3-Dicarboxypropyl)-L-lysine:NADP+ oxidoreductase (EC 1.5.1.10, 1.5.1.9), encoded by AASS.
- H(+) + hydrogen peroxide + L-1-piperideine-6-carboxylate ⇌ dioxygen + L-pipecolate in the intracellular. L-Pipecolate:oxygen 1,6-oxidoreductase (EC 1.5.3.7), encoded by PIPOX.
- H(+) + FADH2 + L-1-piperideine-6-carboxylate ⇌ L-pipecolate + FAD in the intracellular. L-Pipecolate:(acceptor) 1,6-oxidoreductase (EC 1.5.99.3), encoded by PIPOX.
- H(+) + S-adenosyl-L-homocysteine + Protein N6-methyl-L-lysine ⇌ S-adenosyl-L-methionine + Protein lysine in the intracellular. R03875 (EC 2.1.1.43, 2.1.1.59, 2.1.1.60), encoded by 100857640 or MLLT11 or KMT2A or NSD1 or KMT5A or SETD1A or EHMT1 or KMT2E or SETDB2 or DOT1L or SETD2 or KMT2C or SETD7 or WHSC1 or ASH1L or KMT5B or SUV39H2 or WHSC1L1.
- S-adenosyl-L-homocysteine + protein N6,N6-dimethyl-L-lysine ⇌ S-adenosyl-L-methionine + Protein N6-methyl-L-lysine in the intracellular. S-adenosyl-L-methionine:cytochrome-c-L-lysine N6-methyltransferase (EC 2.1.1.43, 2.1.1.59, 2.1.1.60), encoded by 100857640 or MLLT11 or KMT2A or NSD1 or KMT5A or SETD1A or EHMT1 or KMT2E or SETDB2 or DOT1L or SETD2 or KMT2C or SETD7 or WHSC1 or ASH1L or KMT5B or SUV39H2 or WHSC1L1.
- S-adenosyl-L-homocysteine + Protein N6,N6,N6-trimethyl-L-lysine ⇌ S-adenosyl-L-methionine + protein N6,N6-dimethyl-L-lysine in the intracellular. S-adenosyl-L-methionine:cytochrome-c-L-lysine N6-methyltransferase (EC 2.1.1.43, 2.1.1.59, 2.1.1.60), encoded by 100857640 or MLLT11 or KMT2A or NSD1 or KMT5A or SETD1A or EHMT1 or KMT2E or SETDB2 or DOT1L or SETD2 or KMT2C or SETD7 or WHSC1 or ASH1L or KMT5B or SUV39H2 or WHSC1L1.
- CO(2) + crotonoyl-CoA(4-) + a reduced electron-transfer flavoprotein ⇌ Electron-transferring flavoprotein + glutaryl-CoA(5-) in the intracellular. Glutaryl-CoA:(acceptor) 2,3-oxidoreductase (decarboxylating) (EC 1.3.8.6, 1.3.99.7), encoded by GCDH.
- CoA + acetoacetyl-CoA(4-) ⇌ 2 acetyl-CoA(4-) in the intracellular. Acetyl-CoA:acetyl-CoA C-acetyltransferase (EC 2.3.1.16, 2.3.1.9), encoded by ACAT1 or ACAT2.
- H(+) + UDP + procollagen 5-(D-galactosyloxy)-L-lysine ⇌ UDP-alpha-D-galactose + a [procollagen]-5-hydroxy-L-lysine in the intracellular. UDPgalactose:procollagen-5-hydroxy-L-lysine D-galactosyltransferase (EC 2.4.1.50), encoded by COLGALT2.

Genes: HADH, EHHADH, HADHA, ECHS1, ACAT1, ACAT2, AADAT, AASS, BBOX1, ALDH9A1, ALDH2, ALDH3A2, ALDH7A1, TMLHE, 100857640, MLLT11, KMT2A, NSD1, KMT5A, SETD1A, EHMT1, KMT2E, SETDB2, DOT1L, SETD2, KMT2C, SETD7, WHSC1, ASH1L, KMT5B, SUV39H2, WHSC1L1, COLGALT2, PLOD1, PLOD2, OGDHL, OGDH, GCDH, PIPOX, DLST, ACADS, ACOX1, ACOX3, ACADSB